# Bacillus subtilis SRCM103517

Carbohydrate-active enzymes of this genome, by CAZy family (locus or protein name [GenBank protein]).
Taxonomy ID: 1423
Lineage: cellular organisms; Bacteria; Bacillati; Bacillota; Bacilli; Caryophanales; Bacillaceae; Bacillus; group; Bacillus subtilis
Glycoside Hydrolases (GH) in 51 proteins; GlycosylTransferases (GT) in 45 proteins; Polysaccharide Lyases (PL) in 7 proteins; Carbohydrate Esterases (CE) in 12 proteins; Carbohydrate-Binding Modules (CBM) in 25 proteins

GH1
  EQW70_01970 [QAT56205.1]
  EQW70_03210 [QAT56430.1]
  EQW70_21085 [QAT59767.1]
  EQW70_21500 [QAT59847.1]
GH3
  EQW70_01065 (NagZ) [QAT56040.1]
GH4
  EQW70_20770 [QAT59707.1]
  EQW70_16205 [QAT58860.1]
  EQW70_04460 [QAT56667.1]
  EQW70_03875 [QAT56554.1]
GH5+CBM3
  EQW70_10155 [QAT57728.1]
GH11
  EQW70_10590 [QAT57806.1]
GH13
  EQW70_04280 (TreC) [QAT56632.1]
  EQW70_18605 [QAT59294.1]
  EQW70_01640 [QAT56143.1]
  EQW70_16855 [QAT58961.1]
GH13+CBM26
  EQW70_01745 (AmyE) [QAT56163.1]
GH16
  EQW70_21025 [QAT59756.1]
GH18
  EQW70_07885 [QAT57295.1]
  EQW70_18335 [QAT59242.1]
GH23
  EQW70_10685 [QAT57821.1]
  EQW70_06365 [QAT59975.1]
GH26
  EQW70_03230 [QAT56434.1]
GH30
  EQW70_10165 [QAT57730.1]
GH32
  EQW70_18560 [QAT59286.1]
  EQW70_20475 [QAT59650.1]
GH32+CBM66
  EQW70_14560 [QAT58541.1]
GH42
  EQW70_18400 [QAT59255.1]
  EQW70_03850 [QAT56549.1]
GH43
  EQW70_21130 [QAT59775.1]
  EQW70_15520 [QAT58727.1]
GH43+CBM6
  EQW70_10170 (XynD) [QAT57731.1]
GH43+CBM91
  EQW70_09835 [QAT57672.1]
GH46
  EQW70_14480 [QAT58525.1]
GH51
  EQW70_15475 [QAT58718.1]
  EQW70_15360 [QAT58697.1]
GH53
  EQW70_18395 [QAT59254.1]
GH65
  EQW70_18610 [QAT59295.1]
GH68
  EQW70_18555 [QAT59285.1]
GH73
  EQW70_19230 [QAT59413.1]
  EQW70_16750 [QAT58943.1]
  EQW70_19260 [QAT59419.1]
GH105
  EQW70_16120 [QAT60032.1]
  EQW70_03810 [QAT56541.1]
GH126
  EQW70_02420 [QAT56291.1]
GH171
  EQW70_01060 [QAT56039.1]
GHnc
  EQW70_04475 [QAT56670.1]
GT1
  EQW70_10845 [QAT57852.1]
  EQW70_03150 [QAT56418.1]
  EQW70_07035 [QAT57129.1]
GT2
  EQW70_20405 [QAT59636.1]
  EQW70_19110 [QAT59392.1]
  EQW70_18470 [QAT59269.1]
  EQW70_20445 [QAT59644.1]
  EQW70_07405 [QAT57202.1]
  EQW70_18480 [QAT59271.1]
  EQW70_18495 [QAT59274.1]
  EQW70_04040 [QAT56585.1]
  EQW70_11050 [QAT57891.1]
  EQW70_02435 [QAT56293.1]
  EQW70_04655 [QAT56705.1]
  EQW70_07665 [QAT57251.1]
  EQW70_11945 (SunS) [QAT58048.1]
GT4
  EQW70_18490 [QAT59273.1]
  EQW70_19130 [QAT59396.1]
  EQW70_16510 [QAT58920.1]
  EQW70_19105 [QAT60047.1]
  EQW70_19255 [QAT59418.1]
  EQW70_16525 [QAT58923.1]
  EQW70_18500 [QAT59275.1]
  EQW70_19250 [QAT59417.1]
  EQW70_19170 [QAT59402.1]
  EQW70_13725 [QAT58387.1]
  EQW70_12470 (BshA) [QAT58148.1]
GT5
  EQW70_16545 (GlgA) [QAT58927.1]
GT8
  EQW70_20675 [QAT59689.1]
GT26
  EQW70_19195 [QAT59407.1]
GT28
  EQW70_07645 [QAT57247.1]
  EQW70_12170 [QAT58091.1]
  EQW70_08625 (MurG) [QAT57439.1]
GT35
  EQW70_16540 [QAT58926.1]
GT51
  EQW70_20195 [QAT59596.1]
  EQW70_16970 [QAT58983.1]
  EQW70_12400 [QAT58134.1]
  EQW70_05535 [QAT56853.1]
GT119
  EQW70_20515 [QAT59658.1]
  EQW70_08620 (SpovE) [QAT57438.1]
  EQW70_08435 [QAT57402.1]
GT122
  EQW70_18485 [QAT59272.1]
GTnc
  EQW70_20375 [QAT59630.1]
  EQW70_04035 [QAT56584.1]
  EQW70_04045 [QAT56586.1]
PL1
  EQW70_04160 [QAT56608.1]
  EQW70_10475 [QAT57787.1]
PL3
  EQW70_18805 [QAT59333.1]
PL9
  EQW70_19610 [QAT59487.1]
PL11
  EQW70_03840 [QAT56547.1]
  EQW70_03835 [QAT56546.1]
PL26
  EQW70_03855 [QAT56550.1]
CE4
  EQW70_05295 [QAT56809.1]
  EQW70_00940 (PdaB) [QAT56032.1]
  EQW70_02935 [QAT56378.1]
  EQW70_06975 [QAT57118.1]
  EQW70_04360 (PdaA) [QAT56648.1]
  EQW70_09370 [QAT57586.1]
CE7
  EQW70_01815 [QAT56176.1]
CE9
  EQW70_18835 (NagA) [QAT59339.1]
CE12
  EQW70_03845 [QAT56548.1]
  EQW70_03820 [QAT56543.1]
  EQW70_21050 [QAT59761.1]
CE14
  EQW70_12475 (Bshb1) [QAT58149.1]
CBM34+GH13
  EQW70_18635 [QAT59300.1]
CBM48+GH13
  EQW70_16560 (GlgB) [QAT58930.1]
CBM50
  EQW70_15000 [QAT58626.1]
  EQW70_07880 [QAT57294.1]
  EQW70_07160 [QAT57154.1]
  EQW70_08030 [QAT59988.1]
  EQW70_07300 [QAT57182.1]
  EQW70_15145 [QAT58655.1]
  EQW70_12750 [QAT58203.1]
  EQW70_07875 [QAT57293.1]
  EQW70_07360 [QAT57193.1]
CBM50+CBM50
  EQW70_10725 [QAT57829.1]
CBM50+CBM50+CBM50
  EQW70_05180 [QAT56787.1]
CBM50+CBM50+CBM50+CBM50
  EQW70_10840 [QAT57851.1]
CBM50+CBM50+CBM50+CBM50+CBM50
  EQW70_05155 [QAT56782.1]
CBM50+CBM50+GH18
  EQW70_03145 [QAT56417.1]
  EQW70_00110 [QAT55892.1]
CBM63
  EQW70_10465 [QAT57785.1]
CBM68+CBM48+GH13
  EQW70_16030 (PulA) [QAT58828.1]